L-lysine biosynthesis via DAP pathway in Gluconacetobacter azotocaptans

Class: Amino-acid biosynthesis. Proteins placed by automatic annotation (unreviewed entries).

Sub-pathway: (S)-tetrahydrodipicolinate from L-aspartate
Step 1 of 4: aspartate kinase (EC 2.7.2.4). Genes: HLH34_13170 (A0A7W4JTZ4)
  L-aspartate + ATP = 4-phospho-L-aspartate + ADP [RHEA:23776]
Step 2 of 4: aspartate-semialdehyde dehydrogenase (EC 1.2.1.11). Genes: asd (HLH34_14120, A0A7W4PFZ8)
  L-aspartate 4-semialdehyde + phosphate + NADP(+) = 4-phospho-L-aspartate + NADPH + H(+) [RHEA:24284]
Step 3 of 4: 4-hydroxy-tetrahydrodipicolinate synthase (EC 4.3.3.7). Genes: dapA (HLH34_13020, A0A7W4PE18)
  L-aspartate 4-semialdehyde + pyruvate = (2S,4S)-4-hydroxy-2,3,4,5-tetrahydrodipicolinate + H2O + H(+) [RHEA:34171]
Step 4 of 4: 4-hydroxy-tetrahydrodipicolinate reductase (EC 1.17.1.8). Genes: dapB (HLH34_04900, A0A7W4JQZ2)
  (S)-2,3,4,5-tetrahydrodipicolinate + NAD(+) + H2O = (2S,4S)-4-hydroxy-2,3,4,5-tetrahydrodipicolinate + NADH + H(+) [RHEA:35323]
  (S)-2,3,4,5-tetrahydrodipicolinate + NADP(+) + H2O = (2S,4S)-4-hydroxy-2,3,4,5-tetrahydrodipicolinate + NADPH + H(+) [RHEA:35331]

Sub-pathway: LL-2,6-diaminopimelate from (S)-tetrahydrodipicolinate (succinylase route)
Step 1 of 3: 2,3,4,5-tetrahydropyridine-2,6-dicarboxylate N-succinyltransferase (EC 2.3.1.117). Genes: dapD (HLH34_07035, A0A7W4PEM2)
  (S)-2,3,4,5-tetrahydrodipicolinate + succinyl-CoA + H2O = (S)-2-succinylamino-6-oxoheptanedioate + CoA [RHEA:17325]
Step 3 of 3: succinyl-diaminopimelate desuccinylase (EC 3.5.1.18). Genes: dapE (HLH34_07040, A0A7W4PDH8)
  N-succinyl-(2S,6S)-2,6-diaminopimelate + H2O = (2S,6S)-2,6-diaminopimelate + succinate [RHEA:22608]

Sub-pathway: DL-2,6-diaminopimelate from LL-2,6-diaminopimelate
Step 1 of 1: diaminopimelate epimerase (EC 5.1.1.7). Genes: dapF (HLH34_06170, A0A7W4JRF2)
  (2S,6S)-2,6-diaminopimelate = meso-2,6-diaminopimelate [RHEA:15393]

Sub-pathway: L-lysine from DL-2,6-diaminopimelate
Step 1 of 1: diaminopimelate decarboxylase (EC 4.1.1.20). Genes: lysA (HLH34_16780, A0A7W4PGH2)
  meso-2,6-diaminopimelate + H(+) = L-lysine + CO2 [RHEA:15101]
